Organism: Cereibacter sphaeroides KD131 KCTC 12085, genome GCF_000021005.1 (Alphaproteobacteria); 7 of 13 orthologous groups of one pathway present.

- PanB, Ketopantoate hydroxymethyltransferase (COG0413; EC 2.1.2.11): RSKD131_RS00275 (WP_009563678.1, 277 aa)
- PanE, Ketopantoate reductase (COG1893; EC 1.1.1.169): RSKD131_RS23185 (WP_011840243.1, 324 aa)
- PanC, Pantothenate synthetase (pantoate--beta-alanine ligase, AMP-forming) (COG0414; EC 6.3.2.1): RSKD131_RS00280 (WP_012643444.1, 279 aa)
- CoaA, Pantothenate kinase (COG1072; EC 2.7.1.33): RSKD131_RS11540 (WP_015921381.1, 198 aa)
- CoaBC, Phosphopantothenoylcysteine synthetase (COG0452; EC 4.1.1.36;EC 6.3.2.5): RSKD131_RS09370 (WP_015921080.1, 396 aa)
- CoaD, Phosphopantetheine adenylyltransferase (COG0669; EC 2.7.7.3): RSKD131_RS06165 (WP_002720119.1, 162 aa)
- CoaE, Dephospho-CoA kinase (COG0237; EC 2.7.1.24): RSKD131_RS12790 (WP_015921557.1, 197 aa)
Not found in this genome: PanD (COG0853), GadA (COG0076), aPPS (COG1701), PanK (COG5146), PoK (COG1829), CAB4 (COG1019)

Pathway or system: Pantothenate/CoA biosynthesis.
